A KEGG organism pathway
Organism: Peribacillus simplex (Prokaryotes > Bacteria > Bacilli > Peribacillus)
Projected from a reference pathway through KEGG orthologs, so not all of it need apply to this organism.

Reaction sequence 1:
(1) Pyruvate + Thiamin diphosphate => 2-(alpha-Hydroxyethyl)thiamine diphosphate. Pyruvate + Thiamin diphosphate <=> 2-(alpha-Hydroxyethyl)thiamine diphosphate + CO2 (R00014, EC 1.2.4.1). Catalysed by pyruvate dehydrogenase E1 component subunit alpha: UP17_06955; pyruvate dehydrogenase E1 component subunit beta: UP17_06960.
(2) 2-(alpha-Hydroxyethyl)thiamine diphosphate + Enzyme N6-(lipoyl)lysine <=> [Dihydrolipoyllysine-residue acetyltransferase] S-acetyldihydrolipoyllysine + Thiamin diphosphate (R03270, EC 1.2.4.1). Catalysed by pyruvate dehydrogenase E1 component subunit alpha: UP17_06955; pyruvate dehydrogenase E1 component subunit beta: UP17_06960.
(3) [Dihydrolipoyllysine-residue acetyltransferase] S-acetyldihydrolipoyllysine => Acetyl-CoA + Enzyme N6-(dihydrolipoyl)lysine. Acetyl-CoA + Enzyme N6-(dihydrolipoyl)lysine <=> CoA + [Dihydrolipoyllysine-residue acetyltransferase] S-acetyldihydrolipoyllysine (R02569, EC 2.3.1.12). Catalysed by pyruvate dehydrogenase E2 component (dihydrolipoyllysine-residue acetyltransferase): UP17_11935, UP17_06965.
Alternative to steps 1-3: Pyruvate => Acetyl-CoA. Pyruvate + CoA + NAD+ <=> Acetyl-CoA + CO2 + NADH + H+ (R00209, EC 1.2.1.104). Catalysed by pyruvate dehydrogenase E1 component subunit alpha: UP17_06955; pyruvate dehydrogenase E1 component subunit beta: UP17_06960; dihydrolipoyl dehydrogenase: UP17_05225, UP17_10545, UP17_06970, UP17_11900, acoL (UP17_11940), UP17_16010; pyruvate dehydrogenase E2 component (dihydrolipoyllysine-residue acetyltransferase): UP17_11935, UP17_06965.
(4) Enzyme N6-(dihydrolipoyl)lysine <=> Enzyme N6-(lipoyl)lysine. Enzyme N6-(dihydrolipoyl)lysine + NAD+ <=> Enzyme N6-(lipoyl)lysine + NADH + H+ (R07618, EC 1.8.1.4). Catalysed by dihydrolipoyl dehydrogenase: UP17_05225, UP17_10545, UP17_06970, UP17_11900, acoL, UP17_16010.

Reaction sequence 2:
(1) Glycine + Lipoylprotein <=> [Protein]-S8-aminomethyldihydrolipoyllysine + CO2 (R03425, EC 1.4.4.2). Catalysed by glycine cleavage system P protein (glycine dehydrogenase) subunit 1: UP17_16220, UP17_11880; glycine cleavage system P protein (glycine dehydrogenase) subunit 2: UP17_16215, UP17_11885.
(2) [Protein]-S8-aminomethyldihydrolipoyllysine + Tetrahydrofolate <=> Dihydrolipoylprotein + 5,10-Methylenetetrahydrofolate + Ammonia (R04125, EC 2.1.2.10). Catalysed by glycine cleavage system T protein (aminomethyltransferase): UP17_16225, UP17_11870.
(3) Dihydrolipoylprotein <=> Lipoylprotein. Dihydrolipoylprotein + NAD+ <=> Lipoylprotein + NADH + H+ (R03815, EC 1.8.1.4). Catalysed by dihydrolipoyl dehydrogenase: UP17_05225, UP17_10545, UP17_06970, UP17_11900, acoL, UP17_16010.
(4) From the substrate of step 2: Glycine + Tetrahydrofolate => Ammonia + 5,10-Methylenetetrahydrofolate. Glycine + Tetrahydrofolate + NAD+ <=> 5,10-Methylenetetrahydrofolate + Ammonia + CO2 + NADH + H+ (R01221, EC 1.4.1.27). Catalysed by glycine cleavage system P protein (glycine dehydrogenase) subunit 1: UP17_16220, UP17_11880; glycine cleavage system P protein (glycine dehydrogenase) subunit 2: UP17_16215, UP17_11885; dihydrolipoyl dehydrogenase: UP17_05225, UP17_10545, UP17_06970, UP17_11900, acoL, UP17_16010; glycine cleavage system T protein (aminomethyltransferase): UP17_16225, UP17_11870; glycine cleavage system H protein: UP17_23180, UP17_11875.

Reaction sequence 3:
(1) Octanoyl-[acp] => [Glycine cleavage system H]-N6-octanoyl-L-lysine. Octanoyl-[acp] + Glycine cleavage system H <=> [Glycine cleavage system H]-N6-octanoyl-L-lysine + Acyl-carrier protein (R12428, EC 2.3.1.181). Catalysed by lipoyl(octanoyl) transferase: UP17_16205.
(2) [Glycine cleavage system H]-N6-octanoyl-L-lysine => Dihydrolipoylprotein. [Glycine cleavage system H]-N6-octanoyl-L-lysine + [Fe-S] cluster scaffold protein carrying a [4Fe-4S]2+ cluster + 2 S-Adenosyl-L-methionine + 2 Reduced [2Fe-2S] ferredoxin + 8 H+ <=> Dihydrolipoylprotein + [Fe-S] cluster scaffold protein + 2 Hydrogen sulfide + 4 Fe2+ + 2 L-Methionine + 2 5'-Deoxyadenosine + 2 Oxidized [2Fe-2S] ferredoxin (R12424, EC 2.8.1.8). Catalysed by lipoyl synthase: UP17_23085, UP17_11890.
(3) Dihydrolipoylprotein => Enzyme N6-(dihydrolipoyl)lysine. Dihydrolipoylprotein + Lipoyl-carrier protein E2 <=> Glycine cleavage system H + Enzyme N6-(dihydrolipoyl)lysine (R12432, EC 2.3.1.204). Catalysed by lipoyl-[GcvH]:protein N-lipoyltransferase: UP17_24415.

Further reactions:
[Lipoyl-carrier protein E2]-N6-octanoyl-L-lysine => Enzyme N6-(dihydrolipoyl)lysine. [Lipoyl-carrier protein E2]-N6-octanoyl-L-lysine + [Fe-S] cluster scaffold protein carrying a [4Fe-4S]2+ cluster + 2 S-Adenosyl-L-methionine + 2 Reduced [2Fe-2S] ferredoxin + 8 H+ <=> Enzyme N6-(dihydrolipoyl)lysine + [Fe-S] cluster scaffold protein + 2 Hydrogen sulfide + 4 Fe2+ + 2 L-Methionine + 2 5'-Deoxyadenosine + 2 Oxidized [2Fe-2S] ferredoxin (R12423, EC 2.8.1.8). Catalysed by lipoyl synthase: UP17_23085, UP17_11890.
Links Enzyme N6-(dihydrolipoyl)lysine + 2-Methylpropanoyl-CoA and [Dihydrolipoyllysine-residue (2-methylpropanoyl)transferase] S-(2-methylpropanoyl)dihydrolipoyllysine. 2-Methylpropanoyl-CoA + Enzyme N6-(dihydrolipoyl)lysine <=> CoA + [Dihydrolipoyllysine-residue (2-methylpropanoyl)transferase] S-(2-methylpropanoyl)dihydrolipoyllysine (R02662, EC 2.3.1.168). Catalysed by 2-oxoisovalerate dehydrogenase E2 component (dihydrolipoyl transacylase): UP17_15995, UP17_05220.
Links Enzyme N6-(dihydrolipoyl)lysine + (S)-2-Methylbutanoyl-CoA and [Dihydrolipoyllysine-residue (2-methylpropanoyl)transferase] S-(2-methylbutanoyl)dihydrolipoyllysine. (S)-2-Methylbutanoyl-CoA + Enzyme N6-(dihydrolipoyl)lysine <=> CoA + [Dihydrolipoyllysine-residue (2-methylpropanoyl)transferase] S-(2-methylbutanoyl)dihydrolipoyllysine (R03174, EC 2.3.1.168). Catalysed by 2-oxoisovalerate dehydrogenase E2 component (dihydrolipoyl transacylase): UP17_15995, UP17_05220.
Links Enzyme N6-(dihydrolipoyl)lysine + 3-Methylbutanoyl-CoA and [Dihydrolipoyllysine-residue (2-methylpropanoyl)transferase] S-(3-methylbutanoyl)dihydrolipoyllysine. 3-Methylbutanoyl-CoA + Enzyme N6-(dihydrolipoyl)lysine <=> CoA + [Dihydrolipoyllysine-residue (2-methylpropanoyl)transferase] S-(3-methylbutanoyl)dihydrolipoyllysine (R04097, EC 2.3.1.168). Catalysed by 2-oxoisovalerate dehydrogenase E2 component (dihydrolipoyl transacylase): UP17_15995, UP17_05220.
2-Oxoglutarate + Thiamin diphosphate => 3-Carboxy-1-hydroxypropyl-ThPP. 2-Oxoglutarate + Thiamin diphosphate <=> 3-Carboxy-1-hydroxypropyl-ThPP + CO2 (R00621, EC 1.2.4.2). Catalysed by 2-oxoglutarate dehydrogenase E1 component: UP17_13990.
3-Carboxy-1-hydroxypropyl-ThPP + Enzyme N6-(lipoyl)lysine <=> [Dihydrolipoyllysine-residue succinyltransferase] S-succinyldihydrolipoyllysine + Thiamin diphosphate (R03316, EC 1.2.4.2). Catalysed by 2-oxoglutarate dehydrogenase E1 component: UP17_13990.
Links Thiamin diphosphate + 3-Methyl-2-oxobutanoic acid and 2-Methyl-1-hydroxypropyl-ThPP. 3-Methyl-2-oxobutanoic acid + Thiamin diphosphate <=> 2-Methyl-1-hydroxypropyl-ThPP + CO2 (R07599, EC 1.2.4.4). Catalysed by 2-oxoisovalerate dehydrogenase E1 component subunit alpha: UP17_09800, UP17_16005, UP17_05210; 2-oxoisovalerate dehydrogenase E1 component subunit beta: UP17_09805, UP17_16000, UP17_05215.
Links 2-Methyl-1-hydroxypropyl-ThPP + Enzyme N6-(lipoyl)lysine and Thiamin diphosphate + [Dihydrolipoyllysine-residue (2-methylpropanoyl)transferase] S-(2-methylpropanoyl)dihydrolipoyllysine. 2-Methyl-1-hydroxypropyl-ThPP + Enzyme N6-(lipoyl)lysine <=> [Dihydrolipoyllysine-residue (2-methylpropanoyl)transferase] S-(2-methylpropanoyl)dihydrolipoyllysine + Thiamin diphosphate (R07600, EC 1.2.4.4). Catalysed by 2-oxoisovalerate dehydrogenase E1 component subunit alpha: UP17_09800, UP17_16005, UP17_05210; 2-oxoisovalerate dehydrogenase E1 component subunit beta: UP17_09805, UP17_16000, UP17_05215.
Links Thiamin diphosphate + 4-Methyl-2-oxopentanoate and 3-Methyl-1-hydroxybutyl-ThPP. 4-Methyl-2-oxopentanoate + Thiamin diphosphate <=> 3-Methyl-1-hydroxybutyl-ThPP + CO2 (R07601, EC 1.2.4.4). Catalysed by 2-oxoisovalerate dehydrogenase E1 component subunit alpha: UP17_09800, UP17_16005, UP17_05210; 2-oxoisovalerate dehydrogenase E1 component subunit beta: UP17_09805, UP17_16000, UP17_05215.
Links 3-Methyl-1-hydroxybutyl-ThPP + Enzyme N6-(lipoyl)lysine and Thiamin diphosphate + [Dihydrolipoyllysine-residue (2-methylpropanoyl)transferase] S-(3-methylbutanoyl)dihydrolipoyllysine. 3-Methyl-1-hydroxybutyl-ThPP + Enzyme N6-(lipoyl)lysine <=> [Dihydrolipoyllysine-residue (2-methylpropanoyl)transferase] S-(3-methylbutanoyl)dihydrolipoyllysine + Thiamin diphosphate (R07602, EC 1.2.4.4). Catalysed by 2-oxoisovalerate dehydrogenase E1 component subunit alpha: UP17_09800, UP17_16005, UP17_05210; 2-oxoisovalerate dehydrogenase E1 component subunit beta: UP17_09805, UP17_16000, UP17_05215.
Links Thiamin diphosphate + (S)-3-Methyl-2-oxopentanoic acid and 2-Methyl-1-hydroxybutyl-ThPP. (S)-3-Methyl-2-oxopentanoic acid + Thiamin diphosphate <=> 2-Methyl-1-hydroxybutyl-ThPP + CO2 (R07603, EC 1.2.4.4). Catalysed by 2-oxoisovalerate dehydrogenase E1 component subunit alpha: UP17_09800, UP17_16005, UP17_05210; 2-oxoisovalerate dehydrogenase E1 component subunit beta: UP17_09805, UP17_16000, UP17_05215.
Links 2-Methyl-1-hydroxybutyl-ThPP + Enzyme N6-(lipoyl)lysine and Thiamin diphosphate + [Dihydrolipoyllysine-residue (2-methylpropanoyl)transferase] S-(2-methylbutanoyl)dihydrolipoyllysine. 2-Methyl-1-hydroxybutyl-ThPP + Enzyme N6-(lipoyl)lysine <=> [Dihydrolipoyllysine-residue (2-methylpropanoyl)transferase] S-(2-methylbutanoyl)dihydrolipoyllysine + Thiamin diphosphate (R07604, EC 1.2.4.4). Catalysed by 2-oxoisovalerate dehydrogenase E1 component subunit alpha: UP17_09800, UP17_16005, UP17_05210; 2-oxoisovalerate dehydrogenase E1 component subunit beta: UP17_09805, UP17_16000, UP17_05215.
[Dihydrolipoyllysine-residue succinyltransferase] S-glutaryldihydrolipoyllysine => Enzyme N6-(dihydrolipoyl)lysine + Glutaryl-CoA. Glutaryl-CoA + Enzyme N6-(dihydrolipoyl)lysine <=> CoA + [Dihydrolipoyllysine-residue succinyltransferase] S-glutaryldihydrolipoyllysine (R02571, EC 2.3.1.61). Catalysed by 2-oxoglutarate dehydrogenase E2 component (dihydrolipoamide succinyltransferase): UP17_13985.
[Dihydrolipoyllysine-residue succinyltransferase] S-succinyldihydrolipoyllysine => Succinyl-CoA + Enzyme N6-(dihydrolipoyl)lysine. Succinyl-CoA + Enzyme N6-(dihydrolipoyl)lysine <=> CoA + [Dihydrolipoyllysine-residue succinyltransferase] S-succinyldihydrolipoyllysine (R02570, EC 2.3.1.61). Catalysed by 2-oxoglutarate dehydrogenase E2 component (dihydrolipoamide succinyltransferase): UP17_13985.
(R)-Lipoate => Lipoyl-AMP. ATP + (R)-Lipoate <=> Diphosphate + Lipoyl-AMP (R07770, EC 6.3.1.20). Catalysed by lipoate---protein ligase: UP17_05645.
Octanoic acid => [Lipoyl-carrier protein E2]-N6-octanoyl-L-lysine. ATP + Octanoic acid + Lipoyl-carrier protein E2 <=> [Lipoyl-carrier protein E2]-N6-octanoyl-L-lysine + AMP + Diphosphate (R12429, EC 6.3.1.20). Catalysed by lipoate---protein ligase: UP17_05645.
(R)-Lipoate => Lipoylprotein. ATP + (R)-Lipoate + Glycine cleavage system H <=> Lipoylprotein + AMP + Diphosphate (R12433, EC 6.3.1.20). Catalysed by lipoate---protein ligase: UP17_05645.
Dihydrolipoate => Dihydrolipoyl-AMP. ATP + Dihydrolipoate <=> Dihydrolipoyl-AMP + Diphosphate (R12434). Catalysed by lipoate---protein ligase: UP17_05645.
(R)-Lipoate => Enzyme N6-(lipoyl)lysine. ATP + (R)-Lipoate + Lipoyl-carrier protein E2 <=> Enzyme N6-(lipoyl)lysine + AMP + Diphosphate (R12449, EC 6.3.1.20). Catalysed by lipoate---protein ligase: UP17_05645.

This pathway is Lipoic acid metabolism - Peribacillus simplex.
KEGG pathway bsj00785
Class: Metabolism > Metabolism of cofactors and vitamins

Modules complete in this genome:
Glycine cleavage system (M00621)
Pyruvate oxidation, pyruvate => acetyl-CoA (M00307)
Lipoic acid biosynthesis, animals and bacteria, octanoyl-ACP => dihydrolipoyl-H => dihydrolipoyl-E2 (M00883)
